A KEGG organism pathway
Organism: Natronomonas halophila (Prokaryotes > Archaea > Methanobacteriota > Natronomonas)
The steps and any description are KEGG's general ones. This genome's genes are matched to them by orthology.
Only part of this genome's gene assignments is listed here.

Reaction sequence 1 (genes listed for only part of it)
Step 1: L-Aspartate => 4-Phospho-L-aspartate. Reaction R00480.
Step 2: 4-Phospho-L-aspartate => L-Aspartate 4-semialdehyde. L-Aspartate 4-semialdehyde + Orthophosphate + NADP+ <=> 4-Phospho-L-aspartate + NADPH + H+ (R02291, EC 1.2.1.11). Catalysed by aspartate-semialdehyde dehydrogenase: asd (HWV23_03670).
Step 3: L-Aspartate 4-semialdehyde => (2S,4S)-4-Hydroxy-2,3,4,5-tetrahydrodipicolinate. L-Aspartate 4-semialdehyde + Pyruvate <=> (2S,4S)-4-Hydroxy-2,3,4,5-tetrahydrodipicolinate + H2O (R10147, EC 4.3.3.7). Catalysed by 4-hydroxy-tetrahydrodipicolinate synthase: HWV23_12890.
Step 4: (2S,4S)-4-Hydroxy-2,3,4,5-tetrahydrodipicolinate => 2,3,4,5-Tetrahydrodipicolinate. 2,3,4,5-Tetrahydrodipicolinate + NAD+ + H2O <=> (2S,4S)-4-Hydroxy-2,3,4,5-tetrahydrodipicolinate + NADH + H+ (R04198, EC 1.17.1.8). Catalysed by 4-hydroxy-tetrahydrodipicolinate reductase: dapB (HWV23_12895). Alternatively: 2,3,4,5-Tetrahydrodipicolinate + NADP+ + H2O <=> (2S,4S)-4-Hydroxy-2,3,4,5-tetrahydrodipicolinate + NADPH + H+ (R04199, EC 1.17.1.8). Catalysed by 4-hydroxy-tetrahydrodipicolinate reductase: dapB.
Step 5: 2,3,4,5-Tetrahydrodipicolinate => L-2-Amino-6-oxoheptanedioate. L-2-Amino-6-oxoheptanedioate <=> 2,3,4,5-Tetrahydrodipicolinate + H2O (R04336). Non-enzymatic.
Step 6: L-2-Amino-6-oxoheptanedioate <=> meso-2,6-Diaminoheptanedioate. Reaction R02755.
Step 7: meso-2,6-Diaminoheptanedioate => L-Lysine. meso-2,6-Diaminoheptanedioate <=> L-Lysine + CO2 (R00451, EC 4.1.1.20). Catalysed by diaminopimelate decarboxylase: lysA (HWV23_12910).

The pathway described above: Lysine biosynthesis - Natronomonas halophila
KEGG pathway nho00300
Class: Metabolism > Amino acid metabolism
